Phytohormone action > abscisic acid > transport
Spirodela polyrhiza, MapMan bin assignment (MapMan store resource 545)

Identifier: 11.1.4
Parent bin: Phytohormone action > abscisic acid
Child terms with annotated genes: Phytohormone action > abscisic acid > transport > abscisic acid transporter (AIT) (2)

Phytohormone action > abscisic acid > transport > abscisic acid transporter (AIT) (2):
- spipo21g0020300
- spipo14g0009000
